Amino sugar and nucleotide sugar metabolism - Massilia forsythiae
KEGG pathway mfy00520
Organism: Massilia forsythiae (Prokaryotes > Bacteria > Betaproteobacteria > Massilia)
The steps and any description are KEGG's general ones. This genome's genes are matched to them by orthology.
Only part of this genome's gene assignments is listed here.
Class: Metabolism > Glycan biosynthesis and metabolism

UDP-MurNAc biosynthesis, Fru-6P => UDP-MurNAc (module M00995, complete in this genome)
1) D-Fructose 6-phosphate => D-Glucosamine 6-phosphate. L-Glutamine + D-Fructose 6-phosphate <=> L-Glutamate + D-Glucosamine 6-phosphate (R00768, EC 2.6.1.16). Catalysed by glutamine---fructose-6-phosphate transaminase (isomerizing): glmS (HH212_08160), HH212_17180.
2) D-Glucosamine 6-phosphate <=> alpha-D-Glucosamine 1-phosphate. alpha-D-Glucosamine 1-phosphate <=> D-Glucosamine 6-phosphate (R02060, EC 5.4.2.10). Catalysed by phosphoglucosamine mutase: glmM (HH212_25195).
3) alpha-D-Glucosamine 1-phosphate => N-Acetyl-alpha-D-glucosamine 1-phosphate. Acetyl-CoA + alpha-D-Glucosamine 1-phosphate <=> CoA + N-Acetyl-alpha-D-glucosamine 1-phosphate (R05332, EC 2.3.1.157). Catalysed by bifunctional UDP-N-acetylglucosamine pyrophosphorylase / glucosamine-1-phosphate N-acetyltransferase: glmU (HH212_08150).
4) N-Acetyl-alpha-D-glucosamine 1-phosphate => UDP-N-acetyl-alpha-D-glucosamine. UTP + N-Acetyl-alpha-D-glucosamine 1-phosphate <=> Diphosphate + UDP-N-acetyl-alpha-D-glucosamine (R00416, EC 2.7.7.23). Catalysed by bifunctional UDP-N-acetylglucosamine pyrophosphorylase / glucosamine-1-phosphate N-acetyltransferase: glmU.
5) UDP-N-acetyl-alpha-D-glucosamine => UDP-N-acetyl-3-(1-carboxyvinyl)-D-glucosamine. Phosphoenolpyruvate + UDP-N-acetyl-alpha-D-glucosamine <=> UDP-N-acetyl-3-(1-carboxyvinyl)-D-glucosamine + Orthophosphate (R00660, EC 2.5.1.7). Catalysed by UDP-N-acetylglucosamine 1-carboxyvinyltransferase: murA (HH212_08805).
6) UDP-N-acetyl-3-(1-carboxyvinyl)-D-glucosamine => UDP-N-acetylmuramate. UDP-N-acetylmuramate + NAD+ <=> UDP-N-acetyl-3-(1-carboxyvinyl)-D-glucosamine + NADH + H+ (R03191, EC 1.3.1.98). Catalysed by UDP-N-acetylmuramate dehydrogenase: murB (HH212_00565). Alternatively: UDP-N-acetylmuramate + NADP+ <=> UDP-N-acetyl-3-(1-carboxyvinyl)-D-glucosamine + NADPH + H+ (R03192, EC 1.3.1.98). Catalysed by UDP-N-acetylmuramate dehydrogenase: murB.

UDP-MurNAc biosynthesis, anhMurNAc => UDP-MurNAc (module M00996, complete in this genome)
1) 1,6-Anhydro-N-acetyl-beta-muramate => N-Acetylmuramic acid 6-phosphate. ATP + 1,6-Anhydro-N-acetyl-beta-muramate + H2O <=> ADP + N-Acetylmuramic acid 6-phosphate (R12755, EC 2.7.1.170). Catalysed by anhydro-N-acetylmuramic acid kinase: HH212_04210.
2) N-Acetylmuramic acid 6-phosphate => N-Acetylmuramate. N-Acetylmuramic acid 6-phosphate + H2O <=> N-Acetylmuramate + Orthophosphate (R11785, EC 3.1.3.105). Catalysed by N-acetyl-D-muramate 6-phosphate phosphatase: HH212_01325.
3) N-Acetylmuramate => N-Acetylmuramic acid alpha-1-phosphate. N-Acetylmuramate + ATP <=> N-Acetylmuramic acid alpha-1-phosphate + ADP (R11024, EC 2.7.1.221). Catalysed by N-acetylmuramate 1-kinase: HH212_10245.
4) N-Acetylmuramic acid alpha-1-phosphate => UDP-N-acetylmuramate. N-Acetylmuramic acid alpha-1-phosphate + UTP <=> UDP-N-acetylmuramate + Diphosphate (R11025, EC 2.7.7.99). Catalysed by N-acetyl-alpha-D-muramate 1-phosphate uridylyltransferase: HH212_10240.

UDP-Glc biosynthesis, Glc => UDP-Glc (module M00549, complete in this genome)
1) alpha-D-Glucose => alpha-D-Glucose 6-phosphate. ATP + alpha-D-Glucose <=> ADP + alpha-D-Glucose 6-phosphate (R01786, EC 2.7.1.2). Catalysed by glucokinase: HH212_02570, HH212_12735, glk (HH212_12780), glk (HH212_20940), HH212_24540.
2) alpha-D-Glucose 6-phosphate <=> D-Glucose 1-phosphate. D-Glucose 1-phosphate <=> alpha-D-Glucose 6-phosphate (R00959, EC 5.4.2.2). Catalysed by phosphoglucomutase: HH212_12720; phosphomannomutase / phosphoglucomutase: HH212_11775.
3) D-Glucose 1-phosphate <=> UDP-glucose. UTP + D-Glucose 1-phosphate <=> Diphosphate + UDP-glucose (R00289, EC 2.7.7.9). Catalysed by UTP--glucose-1-phosphate uridylyltransferase: galU (HH212_18265).

GDP-Man biosynthesis, Fru-6P => GDP-Man (module M01000, complete in this genome)
1) D-Fructose 6-phosphate <=> D-Mannose 6-phosphate. D-Mannose 6-phosphate <=> D-Fructose 6-phosphate (R00772, EC 5.3.1.8). Catalysed by mannose-1-phosphate guanylyltransferase / mannose-6-phosphate isomerase: HH212_00895.
2) D-Mannose 6-phosphate <=> D-Mannose 1-phosphate (R01818, EC 5.4.2.8). Catalysed by phosphomannomutase: HH212_13460; phosphomannomutase / phosphoglucomutase: HH212_11775.
3) D-Mannose 1-phosphate <=> GDP-mannose. GTP + D-Mannose 1-phosphate <=> Diphosphate + GDP-mannose (R00885, EC 2.7.7.13). Catalysed by mannose-1-phosphate guanylyltransferase: HH212_00900; mannose-1-phosphate guanylyltransferase / mannose-6-phosphate isomerase: HH212_00895.

UDP-Gal biosynthesis, Gal => UDP-Gal (module M00554, complete in this genome)
1) alpha-D-Galactose => alpha-D-Galactose 1-phosphate. ATP + alpha-D-Galactose <=> ADP + alpha-D-Galactose 1-phosphate (R01092, EC 2.7.1.6). Catalysed by galactokinase: galK (HH212_01865), galK (HH212_18980).
2) alpha-D-Galactose 1-phosphate <=> UDP-alpha-D-galactose. UDP-glucose + alpha-D-Galactose 1-phosphate <=> D-Glucose 1-phosphate + UDP-alpha-D-galactose (R00955, EC 2.7.7.12). Catalysed by UDPglucose--hexose-1-phosphate uridylyltransferase: HH212_18985.

UDP-GlcA/GalA biosynthesis, UDP-Glc => UDP-GlcA => UDP-GalA (module M00999, complete in this genome)
1) UDP-glucose => UDP-glucuronate. UDP-glucose + H2O + 2 NAD+ <=> UDP-glucuronate + 2 NADH + 2 H+ (R00286, EC 1.1.1.22). Catalysed by UDPglucose 6-dehydrogenase: HH212_01250, HH212_07670.
2) UDP-glucuronate <=> UDP-D-galacturonate (R01385, EC 5.1.3.6). Catalysed by UDP-glucuronate 4-epimerase: HH212_07665.

UDP-Galf biosynthesis, UDP-Glc => UDP-Galf (module M01004, complete in this genome)
1) UDP-glucose <=> UDP-alpha-D-galactose (R00291, EC 5.1.3.2). Catalysed by UDP-glucose 4-epimerase: galE (HH212_00905).
2) UDP-alpha-D-galactose <=> UDP-alpha-D-galactofuranose (R00505, EC 5.4.99.9). Catalysed by UDP-galactopyranose mutase: glf (HH212_21495).

Further reactions
  UDP-N-acetyl-alpha-D-glucosamine <=> UDP-N-acetyl-D-mannosamine (R00420, EC 5.1.3.14). Catalysed by UDP-N-acetylglucosamine 2-epimerase (non-hydrolysing): wecB (HH212_00915).
  N-Acetyl-D-glucosamine 6-phosphate => D-Glucosamine 6-phosphate. N-Acetyl-D-glucosamine 6-phosphate + H2O <=> D-Glucosamine 6-phosphate + Acetate (R02059, EC 3.5.1.25). Catalysed by N-acetylglucosamine-6-phosphate deacetylase: nagA (HH212_01550).
  N-Acetyl-D-glucosamine => N-Acetyl-alpha-D-glucosamine 1-phosphate. N-Acetyl-D-glucosamine + ATP <=> N-Acetyl-alpha-D-glucosamine 1-phosphate + ADP (R08968, EC 2.7.1.162, 2.7.1.-). Catalysed by N-acetylmuramate 1-kinase: HH212_10245.
  D-Glucosamine => D-Glucosamine 6-phosphate. ATP + D-Glucosamine <=> ADP + D-Glucosamine 6-phosphate (R01961, EC 2.7.1.8). Catalysed by glucosamine kinase: HH212_01545.
  Chitobiose => N-Acetyl-D-glucosamine. Chitobiose + H2O <=> 2 N-Acetyl-D-glucosamine (R00022, EC 3.2.1.52). Catalysed by beta-N-acetylhexosaminidase: HH212_01555.
  N-Acetylmuramic acid 6-phosphate <=> N-Acetyl-D-glucosamine 6-phosphate. (R)-Lactate + N-Acetyl-D-glucosamine 6-phosphate <=> N-Acetylmuramic acid 6-phosphate + H2O (R08555, EC 4.2.1.126). Catalysed by N-acetylmuramic acid 6-phosphate etherase: HH212_08575.
  alpha-D-Glucose 6-phosphate <=> beta-D-Fructose 6-phosphate (R02740, EC 5.3.1.9). Catalysed by glucose-6-phosphate isomerase: pgi (HH212_14075).
  alpha-D-Glucose 6-phosphate <=> D-Fructose 6-phosphate (R13199, EC 5.3.1.9). Catalysed by glucose-6-phosphate isomerase: pgi.
  D-Glucose 1-phosphate <=> ADP-glucose. ATP + D-Glucose 1-phosphate <=> Diphosphate + ADP-glucose (R00948, EC 2.7.7.27). Catalysed by glucose-1-phosphate adenylyltransferase: glgC (HH212_17200).
  D-Glucose 1-phosphate => dTDP-glucose. dTTP + D-Glucose 1-phosphate <=> Diphosphate + dTDP-glucose (R02328, EC 2.7.7.24). Catalysed by glucose-1-phosphate thymidylyltransferase: rfbA (HH212_13450).
  1,4-beta-D-Xylan => D-Xylose. D-Xylose + 1,4-beta-D-Xylan <=> 1,4-beta-D-Xylan + H2O (R01433, EC 3.2.1.37). Catalysed by xylan 1,4-beta-xylosidase: HH212_09190, HH212_15935.
  UDP-L-arabinose <=> UDP-L-arabinofuranose (R09009, EC 5.4.99.9). Catalysed by UDP-galactopyranose mutase: glf.
  Arabinan => L-Arabinose. Arabinan + H2O <=> Arabinan + L-Arabinose (R01762, EC 3.2.1.55). Catalysed by alpha-L-arabinofuranosidase: HH212_01980.
  D-Mannose => D-Mannose 6-phosphate. Protein N(pi)-phospho-L-histidine + D-Mannose <=> Protein histidine + D-Mannose 6-phosphate (R02630, EC 2.7.1.191). Catalysed by mannose PTS system EIIA component: HH212_04565.
  D-Fructose => D-Fructose 6-phosphate. ATP + D-Fructose <=> ADP + D-Fructose 6-phosphate (R00760, EC 2.7.1.4). Catalysed by fructokinase: HH212_06830.

Modules complete in this genome
  UDP-Glc biosynthesis, Glc => UDP-Glc (M00549)
  UDP-Gal biosynthesis, Gal => UDP-Gal (M00554)
  UDP-GlcNAc biosynthesis, prokaryotes, Fru-6P => UDP-GlcNAc (M00909)
  UDP-MurNAc biosynthesis, Fru-6P => UDP-MurNAc (M00995)
  UDP-GlcA/GalA biosynthesis, UDP-Glc => UDP-GlcA => UDP-GalA (M00999)
  UDP-MurNAc biosynthesis, anhMurNAc => UDP-MurNAc (M00996)
  UDP-Galf biosynthesis, UDP-Glc => UDP-Galf (M01004)
  GDP-Man biosynthesis, Fru-6P => GDP-Man (M01000)
